UBE2Q1
Organism: Homo sapiens

Predicted complexes listed under this subunit:
- UBE2Q1, UBE2Q2 [hu.MAP3]
- COL6A2, UBE2Q1, EGLN2, C1QTNF2 [hu.MAP2]
- UBE2Q1, EGLN2, C1QTNF2 [hu.MAP, hu.MAP2, hu.MAP3]